Organism: Mus musculus (translated from human by orthology)
Evidence: text mining, prediction, high-throughput screens or automatic expansion of pathway diagrams; not curated as such by hand

Text-mined or predicted regulation:
E2f6 (Transcription factor E2F6) represses transcription of [this gene product] [ORegAnno, DoRothEA confidence D; PMID 22951020]
Transcription factors without a cited paper, each regulates transcription of [this gene product]: Ctcf [ENCODE-proximal, HOCOMOCO, JASPAR, PAZAR, DoRothEA confidence C]; Foxa1, Foxp1, Gata2 [PAZAR, DoRothEA confidence D]; Rad21 [ENCODE-proximal]

Target: Steap1
Identifier: Q9CWR7
Protein name: STEAP1 protein